Tricarboxylic acid cycle in Candidatus Ruthia endofausta

Class: Carbohydrate metabolism. Proteins placed by automatic annotation (unreviewed entries).

Sub-pathway: isocitrate from oxaloacetate
Step 1 of 2: citrate synthase (unknown stereospecificity) (EC 2.3.3.16); citrate (Si)-synthase (EC 2.3.3.1). Genes: HUE58_05530 (A0A6N0HQD9)
  oxaloacetate + acetyl-CoA + H2O = citrate + CoA + H(+) [RHEA:16845]
Step 2 of 2: aconitate hydratase (EC 4.2.1.3); 2-methylisocitrate dehydratase (EC 4.2.1.99). Genes: acnB (HUE58_05055, A0A6N0HQ62)
  citrate = D-threo-isocitrate [RHEA:10336]
  (2S,3R)-3-hydroxybutane-1,2,3-tricarboxylate = 2-methyl-cis-aconitate + H2O [RHEA:17941]

Sub-pathway: succinate from succinyl-CoA (ligase route)
Step 1 of 1: succinate--CoA ligase (ADP-forming) (EC 6.2.1.5); succinate--CoA ligase (GDP-forming) (EC 6.2.1.4). Genes: sucD (HUE58_06605, A0A6N0HQQ7), sucC (HUE58_06610, A0A6N0HQW2)
  succinate + ATP + CoA = succinyl-CoA + ADP + phosphate [RHEA:17661]
  GTP + succinate + CoA = succinyl-CoA + GDP + phosphate [RHEA:22120]
